# Bacterial secretion system - Polaribacter litorisediminis
KEGG pathway plit03070
Organism: Polaribacter litorisediminis (Prokaryotes > Bacteria > Bacteroidota > Polaribacter)
The steps and any description are KEGG's general ones. This genome's genes are matched to them by orthology.
Class: Environmental Information Processing > Membrane transport

Genes
K8354_03455: TolC family protein [K12340]
K8354_07530: TolC family protein [K12340]
K8354_11715: TolC family protein [K12340]
K8354_15945: TolC family protein [K12340]
K8354_17360: TolC family protein [K12340]
K8354_18310: TolC family protein [K12340]
K8354_18355: TolC family protein [K12340]
secDF (K8354_12090): protein translocase subunit SecDF [K12257]
secE (K8354_03120): preprotein translocase subunit SecE [K03073]
secG (K8354_11575): preprotein translocase subunit SecG [K03075]
secY (K8354_01370): preprotein translocase subunit SecY [K03076]
yajC (K8354_03770): preprotein translocase subunit YajC [K03210]
yidC (K8354_04210): membrane protein insertase YidC [K03217]
secA (K8354_06845): preprotein translocase subunit SecA [K03070; EC 7.4.2.8]
ftsY (K8354_10580): signal recognition particle-docking protein FtsY [K03110]
ffh (K8354_07150): signal recognition particle protein [K03106; EC 3.6.5.4]
K8354_15490: twin-arginine translocase TatA/TatE family subunit [K03116]
K8354_15585: twin-arginine translocase TatA/TatE family subunit [K03116]
tatC (K8354_08590): twin-arginine translocase subunit TatC [K03118]
